Age-related macular degeneration
Organism: Rattus norvegicus. WikiPathways WP5526.
This pathway was inferred from Homo sapiens pathway WP5526.gpml (WP5526_r140860) with a 100.0% conversion rate.
Classified as: age related macular degeneration; retinal pigment epithelial cell

Age-related macular degeneration (AMD) is a leading cause of vision impairment in individuals aged 55 and older in the Western world.  This diagram shows metabolic pathway crosstalk in AMD. 


In AMD, the upregulation of PARP2 expression leads to the downregulation of SIRT1. The depletion of SIRT1, a NAD+-dependent deacetylase, causes acetylation and inactivation of PGC-1α. Reduced SIRT1 levels activate the TORC1 complex in AMD, which inhibits autophagy through phosphorylation-mediated suppression of Atg13 and ULK1. Additionally, activated mTOR enhances glycolysis. MAPK3 expression is reduced in AMD RPE cells, which can result in increased PMAIP1 mRNA levels, leading to higher NOXA protein expression. NOXA promotes changes in the mitochondrial membrane and the release of apoptogenic proteins. MDH1, a key gene in energy metabolism, is upregulated in AMD RPE cells. This cytosolic enzyme plays an essential role in the malate-aspartate shuttle, allowing malate to pass through the mitochondrial membrane, and facilitates the NAD/NADH-dependent reversible oxidation of oxaloacetate to malate. In AMD RPE cells, reduced AMPK activity may disrupt both catabolic and anabolic processes, further downregulating PGC-1α and SIRT1.


Inspired by Figure 7 in Zhang et al. (2020).

Interactions:
- MAPK3 -| Pmaip1 [mitochondria]
- Pmaip1 [mitochondria] -> [Mitochondrial damage] (dashed line)
- Pmaip1 [mitochondria] -> [Apoptosis] (dashed line)
- Parp2 [nucleus] -> [Autophagy] (dashed line)
- Parp2 [nucleus] -> [Lipid degeneration] (dashed line)
- Parp2 [nucleus] -| Ppargc1a [nucleus] (dashed line)
- Parp2 [nucleus] -| Sirt1 [nucleus]
- Ppargc1a [nucleus] -> [Mitochondrion organization and biogenesis] (dashed line)
- Sirt1 [nucleus] -> [Autophagy] (dashed line)
- Sirt1 [nucleus] -> [Lipid degeneration] (dashed line)
- Sirt1 [nucleus] -| Rptor
- Sirt1 [nucleus] -> Alpha; Beta; Gamma (Prkaa1:Prkaa2:Prkab1:Prkab2:Prkag1:Prkag2:Prkag3 complex)
- Sirt1 [nucleus] -> [Mitochondrion organization and biogenesis] (dashed line)
- Rptor -> Mtor:Rptor:Mlst8 complex
- Rptor -> [Autophagy] (dashed line)
- Mtor:Rptor:Mlst8 complex -> Rps6kb1
- Mtor:Rptor:Mlst8 complex -| [Autophagy] (dashed line)
- Mtor:Rptor:Mlst8 complex -> [Glycolysis] (dashed line)
- Rps6kb1 -> [Ribosome biogenesis and assembly] (dashed line)
- Alpha; Beta; Gamma (Prkaa1:Prkaa2:Prkab1:Prkab2:Prkag1:Prkag2:Prkag3 complex) -> [Autophagy] (dashed line)
- Alpha; Beta; Gamma (Prkaa1:Prkaa2:Prkab1:Prkab2:Prkag1:Prkag2:Prkag3 complex) -> [Lipid degeneration]
- Alpha; Beta; Gamma (Prkaa1:Prkaa2:Prkab1:Prkab2:Prkag1:Prkag2:Prkag3 complex) -> Rptor
- Alpha; Beta; Gamma (Prkaa1:Prkaa2:Prkab1:Prkab2:Prkag1:Prkag2:Prkag3 complex) -> Ppargc1a [nucleus]
- Alpha; Beta; Gamma (Prkaa1:Prkaa2:Prkab1:Prkab2:Prkag1:Prkag2:Prkag3 complex) -> Sirt1 [nucleus]
- Alpha; Beta; Gamma (Prkaa1:Prkaa2:Prkab1:Prkab2:Prkag1:Prkag2:Prkag3 complex) -> NAD+
- NAD+ -> Sirt1 [nucleus]
- NAD+ -> Mdh1
- Mdh1 -> Pmaip1 [mitochondria]
- Mdh1 -> [Apoptosis] (dashed line)
- Mdh1 -> NAD+
- Mdh1 -> Malate
- Mdh1 -> Oxaloacetate
- Malate -> Oxaloacetate
- Oxaloacetate -> Malate

Genes and proteins (17): Sirt1, Mtor, Rps6kb1, MAPK3, Pmaip1, Mdh1, Rptor, Mlst8, Prkaa1, Prkaa2, Prkab1, Prkab2, Prkag1, Prkag2, Prkag3, Parp2, Ppargc1a

Metabolites: Malate, Oxaloacetate, NAD+

Linked pathways: Mitochondrion organization and biogenesis; Lipid degeneration; Autophagy; Ribosome biogenesis and assembly; Glycolysis; Mitochondrial damage; Apoptosis
Diagram labels: Legend; Indirect regulation; Bold; Upregulated in AMD vs. normal; Italic; Downregulated in AMD vs. normal; mTORC1; Retinal pigment epithelial cell; AMPK; Nucleus
Notes on components:
- Ppargc1a: "PGC1a" in source
References:
- Zhang M et al. (2020) Dysregulated metabolic pathways in age-related macular degeneration. Sci Rep. PMID 32051464